Organism: Tabanus bromius. Proteins placed by automatic annotation (unreviewed entries).

Member: deoxyhypusine monooxygenase (EC 1.14.99.29). Genes: A0A0K8TR96
  [eIF5A protein]-deoxyhypusine + AH2 + O2 = [eIF5A protein]-hypusine + A + H2O [RHEA:14101]

Pathway: eIF5A hypusination (protein modification) in Tabanus bromius.
